Upstream protein: Nhej1
Organism: Mus musculus (translated from human by orthology)
Modification: phosphorylation
Evidence: text mining, prediction, high-throughput screens or automatic expansion of pathway diagrams; not curated as such by hand; the effect may be indirect
Protein name: Non-homologous end-joining factor 1

Proteins and sites reported downstream:
Xrcc4: Ser254 [REACH, Sparser; PMID 22228831]